# Cell cycle organisation > mitosis and meiosis > meiotic recombination > meiotic crossover > class II interference-insensitive crossover pathway > MUS81-dependent pathway

Organism: Dioscorea dumetorum
Source: MapMan bin assignment (PLAZA 5.0)

Cell cycle organisation > mitosis and meiosis > meiotic recombination > meiotic crossover > class II interference-insensitive crossover pathway > MUS81-dependent pathway > MUS81-EME1 Holliday junction cleavage heterodimer (2):
- DDU242G0011
- DDU256G0663

Identifier: 13.3.5.5.2.1
Parent bin: Cell cycle organisation > mitosis and meiosis > meiotic recombination > meiotic crossover > class II interference-insensitive crossover pathway
Child terms with annotated genes: Cell cycle organisation > mitosis and meiosis > meiotic recombination > meiotic crossover > class II interference-insensitive crossover pathway > MUS81-dependent pathway > MUS81-EME1 Holliday junction cleavage heterodimer (2)
